XMP biosynthesis via de novo pathway in Anaerococcus lactolyticus ATCC 51172

Class: Purine metabolism. Proteins placed by automatic annotation (unreviewed entries).

Sub-pathway: XMP from IMP
Step 1 of 1: IMP dehydrogenase (EC 1.1.1.205). Genes: guaB (HMPREF0072_1210, C2BFU0)
  IMP + NAD(+) + H2O = XMP + NADH + H(+) [RHEA:11708]
